1852364.3 (emmamglass/ProbioticsAndWomensHealth): Drug metabolism - other enzymes
Organism: Enterococcus timonensis
8 reactions and 11 genes.
The model file names no subsystems; reactions are grouped by the subsystem or pathway that their identifiers have in BiGG, VMH, KEGG or MetaCyc, so a group may be only a fragment of its pathway.
Identifiers like eav:EH197_22265 are KEGG genes, often of other species, which seem to stand in for this genome's matching genes.

- 6-Methylmercaptopurine + PRPP <-> 6-Methylthioinosine-5'-monophosphate + PPi + H+ in the cytosol. 6-Methylthiopurine 5'-Monophosphate Ribonucleotide:Diphosphate Phospho-D-Ribosyltransferase (EC 2.4.2.8), encoded by eav:EH197_22265.
- Mercaptopurine + PRPP <-> 6-Thioinosine 5'-monophosphate + PPi + H+ in the cytosol. 6-Thioinosine 5'-Monophosphate:Diphosphate Phospho-D-Ribosyltransferase (EC 2.4.2.8), encoded by eav:EH197_22265.
- 6-Thioinosine 5'-monophosphate + H2O + NAD <-> 6-Thioxanthine 5'-monophosphate + NADH + H+ in the cytosol. 6-thioinosine 5'-monophosphate:NAD+ oxidoreductase (EC 1.1.1.205), encoded by esg:EsVE80_25700 or swp:swp_1463 or bzg:C4H11_10405 or peo:AS203_10010.
- H2O + ATP + L-Glutamine + 6-Thioxanthine 5'-monophosphate <-> 6-Thioguanosine monophosphate + PPi + AMP + L-Glutamate + 3 H+ in the cytosol. 6-Thioxanthine 5'-Monophosphate:L-Glutamine Amido-Ligase (Amp-Forming) (EC 6.3.5.2), encoded by efa:EF0167.
- Thioguanine + PRPP <-> 6-Thioguanosine monophosphate + PPi + H+ in the cytosol. 6-Thioguanosine Monophosphate:Diphosphate Phospho-D-Ribosyltransferase (EC 2.4.2.8), encoded by eav:EH197_22265.
- 5'-Deoxy-5-fluorocytidine + H2O + H+ <-> Doxifluridine + NH3 in the cytosol. 5'-deoxy-5-fluorocytidine aminohydrolase (EC 3.5.4.5), encoded by cdc:CD196_0730 or sagp:V193_04415 or vah:G7081_02100.
- Floxuridine + ATP <-> 5-Fluorodeoxyuridine monophosphate + ADP + H+ in the cytosol. ATP:5-fluorodeoxyuridine 5'-phosphotransferase (EC 2.7.1.21), encoded by esg:EsVE80_04330.
- 5-Fluorouridine + ATP <-> 5-Fluorouridine monophosphate + ADP + H+ in the cytosol. ATP:5-fluorouridine 5'-phosphotransferase (EC 2.7.1.48), encoded by ess:ATZ33_16295.